Organism: Salvia bowleyana
Source: MapMan bin assignment (PLAZA 5.0)

Component MAG2 (2):
SalBow5G1222, SalBow5G0915

Component MIP1 (1):
SalBow7G0507

Component MIP2 (1):
SalBow4G2088

Component MIP3 (1):
SalBow7G4578

MapMan bin: Vesicle trafficking > Golgi-ER retrograde trafficking > vesicle tethering > DSL1 tethering complex
Identifier: 22.2.3.2
Parent bin: Vesicle trafficking > Golgi-ER retrograde trafficking > vesicle tethering
Child terms with annotated genes: Vesicle trafficking > Golgi-ER retrograde trafficking > vesicle tethering > DSL1 tethering complex > component MAG2 (2); Vesicle trafficking > Golgi-ER retrograde trafficking > vesicle tethering > DSL1 tethering complex > component MIP1 (1); Vesicle trafficking > Golgi-ER retrograde trafficking > vesicle tethering > DSL1 tethering complex > component MIP2 (1); Vesicle trafficking > Golgi-ER retrograde trafficking > vesicle tethering > DSL1 tethering complex > component MIP3 (1)
